A KEGG organism pathway
Organism: Methanomethylovorans hollandica (Prokaryotes > Archaea > Methanobacteriota > Methanomethylovorans)
Projected from a reference pathway through KEGG orthologs, so not all of it need apply to this organism.

Reaction sequence 1 (genes listed for only part of it):
1. D-Galactose => alpha-D-Galactose. Reaction R10619. No gene is listed for this step.
2. alpha-D-Galactose => alpha-D-Galactose 1-phosphate. Reaction R01092. No gene is listed for this step.
3. alpha-D-Galactose 1-phosphate + UDP-glucose <=> UDP-alpha-D-galactose + D-Glucose 1-phosphate. UDP-glucose + alpha-D-Galactose 1-phosphate <=> D-Glucose 1-phosphate + UDP-alpha-D-galactose (R00955, EC 2.7.7.12). Catalysed by UDPglucose--hexose-1-phosphate uridylyltransferase: Metho_1097.
4. UDP-alpha-D-galactose <=> UDP-glucose. UDP-glucose <=> UDP-alpha-D-galactose (R00291, EC 5.1.3.2). Catalysed by UDP-glucose 4-epimerase: Metho_1724, Metho_1795.

Further reactions:
* D-Tagatose 6-phosphate <=> D-Tagatose 1,6-bisphosphate. D-Tagatose 6-phosphate + ATP <=> D-Tagatose 1,6-bisphosphate + ADP (R03236, EC 2.7.1.11). Catalysed by 6-phosphofructokinase 2: Metho_0565.
* D-Tagatose 6-phosphate <=> D-Tagatose 1,6-bisphosphate. CTP + D-Tagatose 6-phosphate <=> CDP + D-Tagatose 1,6-bisphosphate (R03237, EC 2.7.1.11). Catalysed by 6-phosphofructokinase 2: Metho_0565.
* D-Tagatose 6-phosphate <=> D-Tagatose 1,6-bisphosphate. UTP + D-Tagatose 6-phosphate <=> UDP + D-Tagatose 1,6-bisphosphate (R03238, EC 2.7.1.11). Catalysed by 6-phosphofructokinase 2: Metho_0565.
* D-Tagatose 6-phosphate <=> D-Tagatose 1,6-bisphosphate. ITP + D-Tagatose 6-phosphate <=> IDP + D-Tagatose 1,6-bisphosphate (R03239, EC 2.7.1.11). Catalysed by 6-phosphofructokinase 2: Metho_0565.
* D-Glucose 1-phosphate <=> UDP-glucose. UTP + D-Glucose 1-phosphate <=> Diphosphate + UDP-glucose (R00289, EC 2.7.7.9). Catalysed by UTP--glucose-1-phosphate uridylyltransferase: Metho_0488.
* D-Glucose 1-phosphate <=> alpha-D-Glucose 6-phosphate (R00959, EC 5.4.2.2). Catalysed by phosphomannomutase / phosphoglucomutase: Metho_2209.

This pathway is Galactose metabolism - Methanomethylovorans hollandica.
KEGG pathway mhz00052
Class: Metabolism > Carbohydrate metabolism
